Organism: Moraxella lacunata. Proteins placed by automatic annotation (unreviewed entries).

Other members. Genes: efp (NCTC7911_01847, A0A378QIY1)

Pathway: polypeptide chain elongation (protein biosynthesis) in Moraxella lacunata.
